beta-Alanine metabolism - Oricola thermophila
KEGG pathway orm00410
Organism: Oricola thermophila (Prokaryotes > Bacteria > Alphaproteobacteria > Oricola)
Derived from the reference map by orthology, which does not show that the pathway is active here.
Class: Metabolism > Metabolism of other amino acids

Pyrimidine degradation, uracil => beta-alanine, thymine => 3-aminoisobutanoate (module M00046, complete in this genome)
1. Uracil <=> 5,6-Dihydrouracil. 5,6-Dihydrouracil + NAD+ <=> Uracil + NADH + H+ (R00977, EC 1.3.1.1). Catalysed by dihydropyrimidine dehydrogenase (NAD+) subunit PreT: HTY61_03190; dihydropyrimidine dehydrogenase (NAD+) subunit PreA: preA (HTY61_03195).
2. 5,6-Dihydrouracil <=> 3-Ureidopropionate. 5,6-Dihydrouracil + H2O <=> 3-Ureidopropionate (R02269, EC 3.5.2.2). Catalysed by dihydropyrimidinase: hydA (HTY61_03225).
3. 3-Ureidopropionate <=> beta-Alanine. 3-Ureidopropionate + H2O <=> beta-Alanine + CO2 + Ammonia (R00905, EC 3.5.1.6). Catalysed by beta-ureidopropionase / N-carbamoyl-L-amino-acid hydrolase: HTY61_03220.
4. New starting compound: Thymine => (R)-5,6-Dihydrothymine. (R)-5,6-Dihydrothymine + NAD+ <=> Thymine + NADH + H+ (R11026, EC 1.3.1.1). Catalysed by dihydropyrimidine dehydrogenase (NAD+) subunit PreT: HTY61_03190; dihydropyrimidine dehydrogenase (NAD+) subunit PreA: preA.
5. (R)-5,6-Dihydrothymine => (R)-3-Ureidoisobutyrate. (R)-5,6-Dihydrothymine + H2O <=> (R)-3-Ureidoisobutyrate (R03055, EC 3.5.2.2). Catalysed by dihydropyrimidinase: hydA.
6. (R)-3-Ureidoisobutyrate => (R)-3-Amino-2-methylpropanoate. (R)-3-Ureidoisobutyrate + H2O <=> (R)-3-Amino-2-methylpropanoate + CO2 + Ammonia (R04666, EC 3.5.1.6). Catalysed by beta-ureidopropionase / N-carbamoyl-L-amino-acid hydrolase: HTY61_03220.

Further reactions
Propanoyl-CoA <=> Propenoyl-CoA. Electron-transferring flavoprotein + Propanoyl-CoA <=> Reduced electron-transferring flavoprotein + Propenoyl-CoA (R04432, EC 1.3.8.1). Catalysed by butyryl-CoA dehydrogenase: HTY61_17845.
Propenoyl-CoA <=> 3-Hydroxypropionyl-CoA. 3-Hydroxypropionyl-CoA <=> Propenoyl-CoA + H2O (R03045, EC 4.2.1.17). Catalysed by enoyl-CoA hydratase: HTY61_00170, HTY61_14170; 3-hydroxyacyl-CoA dehydrogenase / enoyl-CoA hydratase / 3-hydroxybutyryl-CoA epimerase: HTY61_13170.
3-Oxopropanoate => Acetyl-CoA. 3-Oxopropanoate + CoA + NAD+ <=> Acetyl-CoA + CO2 + NADH + H+ (R00705, EC 1.2.1.18, 1.2.1.27). Catalysed by malonate-semialdehyde dehydrogenase (acetylating) / methylmalonate-semialdehyde dehydrogenase: HTY61_00190, HTY61_03215.
3-Oxopropanoate => Acetyl-CoA. 3-Oxopropanoate + CoA + NADP+ <=> Acetyl-CoA + CO2 + NADPH + H+ (R00706, EC 1.2.1.18). Catalysed by malonate-semialdehyde dehydrogenase (acetylating) / methylmalonate-semialdehyde dehydrogenase: HTY61_00190, HTY61_03215.
3-Oxopropanoate <=> beta-Alanine. L-Alanine + 3-Oxopropanoate <=> Pyruvate + beta-Alanine (R00907, EC 2.6.1.18). Catalysed by beta-alanine--pyruvate transaminase: HTY61_03210.
beta-Alanine => Pantothenate. ATP + (R)-Pantoate + beta-Alanine <=> AMP + Diphosphate + Pantothenate (R02473, EC 6.3.2.1). Catalysed by pantoate--beta-alanine ligase: HTY61_18780.
3-Aminopropanal => beta-Alanine. 3-Aminopropanal + NAD+ + H2O <=> beta-Alanine + NADH + H+ (R00904, EC 1.2.1.3). Catalysed by aldehyde dehydrogenase (NAD+): HTY61_05285, HTY61_07475, HTY61_08405, HTY61_12915, HTY61_14255.
4-Aminobutyraldehyde => 4-Aminobutanoate. 4-Aminobutyraldehyde + NAD+ + H2O <=> 4-Aminobutanoate + NADH + H+ (R02549, EC 1.2.1.3). Catalysed by aldehyde dehydrogenase (NAD+): HTY61_05285, HTY61_07475, HTY61_08405, HTY61_12915, HTY61_14255.

Modules complete in this genome
Pyrimidine degradation, uracil => beta-alanine, thymine => 3-aminoisobutanoate (M00046)
